Guanine degradation in Nitratireductor basaltis

Class: Purine metabolism. Proteins placed by automatic annotation (unreviewed entries).

Sub-pathway: xanthine from guanine
Step 1 of 1: guanine deaminase (EC 3.5.4.3). Genes: EL18_00077 (A0A084U7X7)
  guanine + H2O + H(+) = xanthine + NH4(+) [RHEA:14665]
